A KEGG organism pathway
Organism: Paramicrobacterium chengjingii (Prokaryotes > Bacteria > Actinomycetota > Paramicrobacterium)
Projected from a reference pathway through KEGG orthologs, so not all of it need apply to this organism.

[Reaction sequence 1]
Step 1: L-Aspartate => 4-Phospho-L-aspartate. ATP + L-Aspartate <=> ADP + 4-Phospho-L-aspartate (R00480, EC 2.7.2.4). Catalysed by aspartate kinase: HCR76_11730.
Step 2: 4-Phospho-L-aspartate => L-Aspartate 4-semialdehyde. L-Aspartate 4-semialdehyde + Orthophosphate + NADP+ <=> 4-Phospho-L-aspartate + NADPH + H+ (R02291, EC 1.2.1.11). Catalysed by aspartate-semialdehyde dehydrogenase: HCR76_11725.
Step 3: L-Aspartate 4-semialdehyde => (2S,4S)-4-Hydroxy-2,3,4,5-tetrahydrodipicolinate. L-Aspartate 4-semialdehyde + Pyruvate <=> (2S,4S)-4-Hydroxy-2,3,4,5-tetrahydrodipicolinate + H2O (R10147, EC 4.3.3.7). Catalysed by 4-hydroxy-tetrahydrodipicolinate synthase: HCR76_16970, dapA (HCR76_09720), HCR76_15110, HCR76_15910.
Step 4: (2S,4S)-4-Hydroxy-2,3,4,5-tetrahydrodipicolinate => 2,3,4,5-Tetrahydrodipicolinate. 2,3,4,5-Tetrahydrodipicolinate + NAD+ + H2O <=> (2S,4S)-4-Hydroxy-2,3,4,5-tetrahydrodipicolinate + NADH + H+ (R04198, EC 1.17.1.8). Catalysed by 4-hydroxy-tetrahydrodipicolinate reductase: HCR76_09740. Alternatively: 2,3,4,5-Tetrahydrodipicolinate + NADP+ + H2O <=> (2S,4S)-4-Hydroxy-2,3,4,5-tetrahydrodipicolinate + NADPH + H+ (R04199, EC 1.17.1.8). Catalysed by 4-hydroxy-tetrahydrodipicolinate reductase: HCR76_09740.
Step 5: 2,3,4,5-Tetrahydrodipicolinate => N-Succinyl-2-L-amino-6-oxoheptanedioate. Succinyl-CoA + 2,3,4,5-Tetrahydrodipicolinate + H2O <=> CoA + N-Succinyl-2-L-amino-6-oxoheptanedioate (R04365, EC 2.3.1.117). Catalysed by 2,3,4,5-tetrahydropyridine-2,6-dicarboxylate N-succinyltransferase: dapD (HCR76_06205).
Step 6: N-Succinyl-2-L-amino-6-oxoheptanedioate <=> N-Succinyl-LL-2,6-diaminoheptanedioate. N-Succinyl-LL-2,6-diaminoheptanedioate + 2-Oxoglutarate <=> N-Succinyl-2-L-amino-6-oxoheptanedioate + L-Glutamate (R04475, EC 2.6.1.17). Catalysed by acetylornithine/N-succinyldiaminopimelate aminotransferase: HCR76_09540; N-succinyldiaminopimelate aminotransferase: HCR76_06355.
Step 7: N-Succinyl-LL-2,6-diaminoheptanedioate => LL-2,6-Diaminoheptanedioate. N-Succinyl-LL-2,6-diaminoheptanedioate + H2O <=> Succinate + LL-2,6-Diaminoheptanedioate (R02734, EC 3.5.1.18). Catalysed by succinyl-diaminopimelate desuccinylase: HCR76_06210.
Step 8: LL-2,6-Diaminoheptanedioate <=> meso-2,6-Diaminoheptanedioate (R02735, EC 5.1.1.7). Catalysed by diaminopimelate epimerase: HCR76_09665.
Step 9: meso-2,6-Diaminoheptanedioate => L-Lysine. meso-2,6-Diaminoheptanedioate <=> L-Lysine + CO2 (R00451, EC 4.1.1.20). Catalysed by diaminopimelate decarboxylase: lysA (HCR76_10320).

[Further reactions]
2-Oxoadipate <=> L-2-Aminoadipate. L-2-Aminoadipate + 2-Oxoglutarate <=> 2-Oxoadipate + L-Glutamate (R01939, EC 2.6.1.39). Catalysed by 2-aminoadipate transaminase: HCR76_17425.
meso-2,6-Diaminoheptanedioate => UDP-N-acetylmuramoyl-L-alanyl-gamma-D-glutamyl-meso-2,6-diaminopimelate. ATP + UDP-N-acetylmuramoyl-L-alanyl-D-glutamate + meso-2,6-Diaminoheptanedioate <=> ADP + Orthophosphate + UDP-N-acetylmuramoyl-L-alanyl-gamma-D-glutamyl-meso-2,6-diaminopimelate (R02788, EC 6.3.2.13). Catalysed by UDP-N-acetylmuramoyl-L-alanyl-D-glutamate--2,6-diaminopimelate ligase: HCR76_10130.
UDP-N-acetylmuramoyl-L-alanyl-gamma-D-glutamyl-meso-2,6-diaminopimelate => UDP-N-acetylmuramoyl-L-alanyl-D-glutamyl-6-carboxy-L-lysyl-D-alanyl-D-alanine. ATP + UDP-N-acetylmuramoyl-L-alanyl-gamma-D-glutamyl-meso-2,6-diaminopimelate + D-Alanyl-D-alanine <=> ADP + Orthophosphate + UDP-N-acetylmuramoyl-L-alanyl-D-glutamyl-6-carboxy-L-lysyl-D-alanyl-D-alanine (R04617, EC 6.3.2.10). Catalysed by UDP-N-acetylmuramoyl-tripeptide--D-alanyl-D-alanine ligase: HCR76_07525.
L-Homoserine <=> L-Aspartate 4-semialdehyde. L-Homoserine + NAD+ <=> L-Aspartate 4-semialdehyde + NADH + H+ (R01773, EC 1.1.1.3). Catalysed by homoserine dehydrogenase: HCR76_10315.
L-Homoserine <=> L-Aspartate 4-semialdehyde. L-Homoserine + NADP+ <=> L-Aspartate 4-semialdehyde + NADPH + H+ (R01775, EC 1.1.1.3). Catalysed by homoserine dehydrogenase: HCR76_10315.

This pathway is Lysine biosynthesis - Paramicrobacterium chengjingii.
KEGG pathway mchn00300
Class: Metabolism > Amino acid metabolism

[Modules complete in this genome]
Lysine biosynthesis, succinyl-DAP pathway, aspartate => lysine (M00016)
